EMBL GEMs Muricauda ruestringensis DSM 13258: Cysteine Metabolism
Organism: Muricauda ruestringensis DSM 13258
12 reactions and 19 genes.
The model file names no subsystems; reactions are grouped by the subsystem or pathway that their identifiers have in BiGG, VMH, KEGG or MetaCyc, so a group may be only a fragment of its pathway.

reaction | equation | compartment | EC | gene rule | PMID
AMPTASECG: Alanyl aminopeptidase (cys-gly) | Cys-Gly + H2O => L-Cysteine + Glycine | cytosol | 3.4.13.18 | WP_014033656.1 or WP_014034673.1 | -
CYSDS: Cysteine Desulfhydrase | L-Cysteine + H2O => Hydrogen sulfide + Ammonium + Pyruvate | cytosol | 4.4.1.8 | WP_014032133.1 or WP_014033275.1 or WP_041801344.1 | -
CYSS: Cysteine synthase | O-Acetyl-L-serine + Hydrogen sulfide => Acetate + L-Cysteine + H+ | cytosol | 2.5.1.65 | WP_014033937.1 or WP_014034304.1 or WP_014034425.1 | -
CYSDSF: Cysteine desulfurase | L-Cysteine => L-Alanine + Sulfur | cytosol | - | WP_014034673.1 | -
CYSTA: Cysteine transaminase | 2-Oxoglutarate + L-Cysteine <=> L-Glutamate + Mercaptopyruvate | cytosol | 2.6.1.3 | WP_014033295.1 | -
SADT2: Sulfate adenyltransferase | ATP + GTP + H2O + Sulfate => Adenosine 5'-phosphosulfate + GDP + Phosphate + Diphosphate | cytosol | 2.7.7.4 | WP_014033477.1 or (WP_014032685.1 and WP_014033279.1) | -
ADSK: Adenylyl-sulfate kinase | Adenosine 5'-phosphosulfate + ATP => ADP + H+ + 3'-Phosphoadenylyl sulfate | cytosol | 2.7.1.25 | WP_014032683.1 or WP_014033646.1 or (WP_014032685.1 and WP_014033279.1) | -
PAPSR: Phosphoadenylyl-sulfate reductase (thioredoxin) | 3'-Phosphoadenylyl sulfate + Reduced thioredoxin => 2 H+ + Adenosine 3',5'-bisphosphate + Sulfite + Oxidized thioredoxin | cytosol | 1.8.4.8 | WP_014033034.1 or WP_014033278.1 | -
BPNT: 3',5'-bisphosphate nucleotidase | H2O + Adenosine 3',5'-bisphosphate => AMP + Phosphate | cytosol | 3.1.3.7 | WP_014032203.1 or WP_014032681.1 | -
SERAT: Serine O-acetyltransferase | Acetyl-CoA + L-Serine <=> O-Acetyl-L-serine + CoA | cytosol | 2.3.1.30 | WP_014034426.1 | -
SLCYSS: O-acetyl-L-serine sulfhydrylase | O-Acetyl-L-serine + Thiosulfate => Acetate + S-Sulfo-L-cysteine | cytosol | 2.5.1.47 | WP_014034425.1 | -
SCYSSL: S-sulfo-L-cysteine sulfite lyase | 2 Reduced glutathione + S-Sulfo-L-cysteine => L-Cysteine + Oxidized glutathione + H+ + Sulfite | cytosol | - | - | -

Genes: WP_014032683.1, WP_014033646.1, WP_014032685.1, WP_014033279.1, WP_014033656.1, WP_014034673.1, WP_014032203.1, WP_014032681.1, WP_014032133.1, WP_014033275.1, WP_041801344.1, WP_014033937.1, WP_014034304.1, WP_014034425.1, WP_014033295.1, WP_014033034.1, WP_014033278.1, WP_014033477.1, WP_014034426.1